UMP biosynthesis via de novo pathway in Natrialba aegyptia DSM 13077

Class: Pyrimidine metabolism. Proteins placed by automatic annotation (unreviewed entries).

Sub-pathway: (S)-dihydroorotate from bicarbonate
Step 1 of 3: carbamoyl-phosphate synthase (glutamine-hydrolyzing) (EC 6.3.5.5); glutaminase (EC 3.5.1.2). Genes: carA (C480_05736, M0BB83)
  hydrogencarbonate + L-glutamine + 2 ATP + H2O = carbamoyl phosphate + L-glutamate + 2 ADP + phosphate + 2 H(+) [RHEA:18633]
  L-glutamine + H2O = L-glutamate + NH4(+) [RHEA:15889]
Step 1 of 3: carbamoyl-phosphate synthase (glutamine-hydrolyzing) (EC 6.3.5.5); carbamoyl-phosphate synthase (ammonia) (EC 6.3.4.16). Genes: carB (C480_04981, M0BA70)
  hydrogencarbonate + L-glutamine + 2 ATP + H2O = carbamoyl phosphate + L-glutamate + 2 ADP + phosphate + 2 H(+) [RHEA:18633]
  hydrogencarbonate + NH4(+) + 2 ATP = carbamoyl phosphate + 2 ADP + phosphate + 2 H(+) [RHEA:18029]
Step 2 of 3: aspartate carbamoyltransferase (EC 2.1.3.2). Genes: pyrB (C480_01330, M0BHK5)
  carbamoyl phosphate + L-aspartate = N-carbamoyl-L-aspartate + phosphate + H(+) [RHEA:20013]
Step 3 of 3: dihydroorotase (EC 3.5.2.3). Genes: pyrC (C480_03479, M0BC55)
  (S)-dihydroorotate + H2O = N-carbamoyl-L-aspartate + H(+) [RHEA:24296]

Sub-pathway: orotate from (S)-dihydroorotate (quinone route)
Step 1 of 1: dihydroorotate dehydrogenase (quinone) (EC 1.3.5.2). Genes: pyrD (C480_01370, M0BJ67)
  (S)-dihydroorotate + a quinone = orotate + a quinol [RHEA:30187]

Sub-pathway: UMP from orotate
Step 1 of 2: orotate phosphoribosyltransferase (EC 2.4.2.10). Genes: pyrE (C480_13516, M0B0Y3)
  orotidine 5'-phosphate + diphosphate = orotate + 5-phospho-alpha-D-ribose 1-diphosphate [RHEA:10380]
Step 2 of 2: orotidine-5'-phosphate decarboxylase (EC 4.1.1.23). Genes: pyrF (C480_16330, M0AYB8)
  orotidine 5'-phosphate + H(+) = UMP + CO2 [RHEA:11596]
